Pathway: Mitophagy - animal - Culex pipiens pallens (northern house mosquito)
KEGG pathway cpii04137
Organism: Culex pipiens pallens (northern house mosquito) (Eukaryotes > Animals > Insects > Diptera)
The steps and any description are KEGG's general ones. This genome's genes are matched to them by orthology.
Class: Cellular Processes > Transport and catabolism

Interactions and regulation (reference wiring, genes placed by orthology)
  Key: -> activation, -| inhibition, => induced expression, =| repressed expression, --- binding, -+- dissociation, ..> indirect effect, -/- lost interaction, ... state change.
  120425971 [AMFR] -> the complex of RpL40 group (RpL40, RpS27A, 120423627 [RP-L40e], 120416216 [RP-L40e], 120414543 [UBB_C], 120428110 [UBB_C], 120413864 [UBB_C]) + Marf group (Marf, Tom70, 120429869 [RHOT1], 120413620 [RHOT1], 120416568 [FKBP8]) (ubiquitination)
  Smurf -> the complex of RpL40 group + Marf group (ubiquitination)
  120416898 [MARCH5]/120430557 [MARCH5] -> the complex of RpL40 group + Marf group (ubiquitination)
  the complex of 120418767 [TOM40]/120423439 [TOM40] + Tom70 + 120429100 [TOM20] + Tom7 -> sina; ari-1; Atg6
  the complex of 120418767 [TOM40]/120423439 [TOM40] + Tom70 + 120429100 [TOM20] + Tom7 -> park (phosphorylation)
  ari-1 -> the complex of RpL40 group + Marf group (ubiquitination)
  sina -> the complex of RpL40 group + Marf group (ubiquitination)
  park -> the complex of RpL40 group + Marf group (ubiquitination)
  park -| Marf
  Marf --- Opa1
  Mul1 -> the complex of RpL40 group + Marf group (ubiquitination)
  Usp8 -> park
  120419298 [USP30]/120431838 [USP30] -| Marf group
  CkIIalpha/CkIIbeta -| 120420052 [FUNDC1] (phosphorylation)
  Src64B -| 120420052 [FUNDC1] (phosphorylation)
  Pgam5 -| 120420052 [FUNDC1] (dephosphorylation)
  120415105 [EIF2AK3] -> eIF2alpha (phosphorylation)
  eIF2alpha -> crc
  crc => park
  Ras85D/Ras64B/120431910 [KRAS] -> 120420746 [HIF1A] (indirect effect)
  120420746 [HIF1A] => BNIP3
  120425170 [JNK] group (120425170 [JNK], 120417772 [JNK], 120421428 [JNK], 120431693 [JNK]) -> Jra (phosphorylation)
  Rabex-5 -> Rab5
  the complex of Mon1 + Ccz1 -> Rab7
  Fis1 -> Tbc1d15-17
  Tbc1d15-17 -> Rab7

Genes
  Tom7 (120416800): mitochondrial import receptor subunit TOM7 homolog [K17771]
  120418767: mitochondrial import receptor subunit TOM40 homolog 2 [K11518]
  120423439: mitochondrial import receptor subunit TOM40 homolog 1-like [K11518]
  120429100: mitochondrial import receptor subunit TOM20 homolog [K17770]
  Tom70 (120427093): mitochondrial import receptor subunit TOM70 [K17768]
  park (120418036): E3 ubiquitin-protein ligase parkin [K04556; EC 2.3.2.31]
  120416898: E3 ubiquitin-protein ligase MARCHF5-like [K10660; EC 2.3.2.27]
  120430557: E3 ubiquitin-protein ligase MARCHF5-like [K10660; EC 2.3.2.27]
  Smurf (120414865): E3 ubiquitin-protein ligase SMURF2 [K04678; EC 2.3.2.26]
  120425971: E3 ubiquitin-protein ligase AMFR-like [K10636; EC 2.3.2.36]
  Mul1 (120413456): mitochondrial E3 ubiquitin protein ligase 1 [K15688; EC 2.3.2.27]
  sina (120413384): E3 ubiquitin-protein ligase sina [K04506; EC 2.3.2.27]
  ari-1 (120414993): E3 ubiquitin-protein ligase ariadne-1 [K11968; EC 2.3.2.31]
  Marf (120429830): transmembrane GTPase Marf isoform X1 [K06030; EC 3.6.5.-]
  120429869: mitochondrial Rho GTPase-like isoform X1 [K07870; EC 3.6.5.-]
  120413620: mitochondrial Rho GTPase-like isoform X1 [K07870; EC 3.6.5.-]
  120423627: uncharacterized protein LOC120423627 [K02927]
  120416216: ubiquitin-like [K02927]
  RpL40 (120417310): ubiquitin-60S ribosomal protein L40 [K02927]
  RpS27A (120431281): ubiquitin-40S ribosomal protein S27a [K02977]
  120414543: polyubiquitin-C isoform X1 [K08770]
  120428110: polyubiquitin-B [K08770]
  120413864: uncharacterized protein LOC120413864 [K08770]
  IKKepsilon (120416603): serine/threonine-protein kinase TBK1 [K05410; EC 2.7.11.10]
  Atg6 (120432518): beclin-1-like protein [K08334]
  Usp8 (120427437): ubiquitin carboxyl-terminal hydrolase 8 isoform X1 [K11839; EC 3.4.19.12]
  120419298: ubiquitin carboxyl-terminal hydrolase 30 homolog [K11851; EC 3.4.19.12]
  120431838: ubiquitin carboxyl-terminal hydrolase 30 homolog [K11851; EC 3.4.19.12]
  Pgam5 (120413059): serine/threonine-protein phosphatase Pgam5, mitochondrial [K15637; EC 3.1.3.16]
  CkIIalpha (120415043): casein kinase II subunit alpha [K03097; EC 2.7.11.1]
  CkIIbeta (120417983): casein kinase II subunit beta isoform X1 [K03115]
  Src64B (120429275): tyrosine-protein kinase Src64B [K05704; EC 2.7.10.2]
  120420052: FUN14 domain-containing protein 1 isoform X1 [K17986]
  BNIP3 (120426535): BCL2/adenovirus E1B 19 kDa protein-interacting protein 3 isoform X1 [K15464]
  120416568: peptidyl-prolyl cis-trans isomerase FKBP8 isoform X1 [K09574; EC 5.2.1.8]
  120418275: SAM50-like protein CG7639 [K07277]
  120422754: SAM50-like protein CG7639 [K07277]
  Phb2 (120431290): prohibitin-2 isoform X1 [K17081]
  120415542: metaxin-2-like [K17776]
  120420480: metaxin-1 homolog [K17776]
  120421990: metaxin-2-like [K17776]
  120415105: eukaryotic translation initiation factor 2-alpha kinase-like [K08860; EC 2.7.11.1]
  eIF2alpha (120429860): eukaryotic translation initiation factor 2 subunit 1 [K03237]
  crc (120427768): activating transcription factor of chaperone isoform X1 [K04374]
  120425170: LOW QUALITY PROTEIN: probable serine/threonine-protein kinase dyrk1 [K04440; EC 2.7.11.24]
  120417772: stress-activated protein kinase JNK-like [K04440; EC 2.7.11.24]
  120421428: stress-activated protein kinase JNK-like [K04440; EC 2.7.11.24]
  120431693: stress-activated protein kinase JNK-like [K04440; EC 2.7.11.24]
  Jra (120418815): transcription factor Jra [K04448]
  120431910: GTPase HRas [K07827]
  Ras85D (120414015): GTPase HRas [K07827]
  Ras64B (120422068): ras-like protein 2 [K07830]
  120420746: protein similar-like [K08268]
  foxo (120425114): forkhead box protein O [K09408]
  Rabex-5 (120427785): rab5 GDP/GTP exchange factor [K20131]
  Rab5 (120420492): ras-related protein Rab-5B [K07888, K07889]
  Mon1 (120412783): vacuolar fusion protein MON1 homolog A [K20195]
  Ccz1 (120415805): vacuolar fusion protein CCZ1 homolog [K27045]
  Rab7 (120420722): ras-related protein rab7 [K07897; EC 3.6.5.2]
  Tbc1d15-17 (120426270): TBC1 domain family member 15 [K20168]
  Fis1 (120414728): mitochondrial fission 1 protein [K17969]
  Atg9 (120414810): autophagy-related protein 9A [K17907]
  Opa1 (120432671): dynamin-like 120 kDa protein, mitochondrial isoform X1 [K17079; EC 3.6.5.5]
  TER94 (120420063): transitional endoplasmic reticulum ATPase TER94 [K13525]
